Transport, Inner Membrane in Donghicola eburneus DSM 29127
Subsystem of EMBL GEMs Donghicola eburneus DSM 29127, a genome-scale metabolic model of Donghicola eburneus DSM 29127. It holds 119 reactions and 79 genes.
The model file names no subsystems; reactions are grouped by the subsystem or pathway that their identifiers have in BiGG, VMH, KEGG or MetaCyc, so a group may be only a fragment of its pathway.

- H+ [periplasm] + 2-Dehydro-D-gluconate [periplasm] => H+ [cytosol] + 2-Dehydro-D-gluconate [cytosol]. 2DHGLCNkt tpp, no gene assigned.
- H+ [periplasm] + 3-Methylbutanoic acid [periplasm] => H+ [cytosol] + 3-Methylbutanoic acid [cytosol]. H+/Isovalerate symport (periplasm), encoded by WP_072706309.1.
- Sodium [periplasm] + 3-Methylbutanoic acid [periplasm] => Sodium [cytosol] + 3-Methylbutanoic acid [cytosol]. Na+/Isovalerate symport (periplasm), encoded by WP_072706309.1.
- H+ [periplasm] + 4-Hydroxyphenylacetate [periplasm] => H+ [cytosol] + 4-Hydroxyphenylacetate [cytosol]. 4 hydroxyphenylacetate transport in via proton symport periplasm, no gene assigned.
- Acetate [periplasm] + H+ [periplasm] <=> Acetate [cytosol] + H+ [cytosol]. Acetate reversible transport via proton symport (periplasm), encoded by WP_072706309.1.
- Acetate [periplasm] + Sodium [periplasm] <=> Acetate [cytosol] + Sodium [cytosol]. Na+/Acetate symport (periplasm), encoded by WP_072706309.1.
- Adenosine [periplasm] + H+ [periplasm] <=> Adenosine [cytosol] + H+ [cytosol]. Adenosine transport in via proton symport (periplasm), no gene assigned.
- ATP [cytosol] + H2O [cytosol] + D-Alanyl-D-alanine [periplasm] => ADP [cytosol] + D-Alanyl-D-alanine [cytosol] + H+ [cytosol] + Phosphate [cytosol]. D-alanyl-D-alanine (DalaDala) transport via ABC system (periplasm), encoded by WP_072705301.1 and WP_072705304.1 and WP_072705310.1 and WP_092464812.1 and WP_092464813.1.
- Arsenite [cytosol] + Sodium [periplasm] => Sodium [cytosol] + Arsenite [periplasm]. Arsenite transporter via sodium antiport (periplasm), encoded by WP_072705891.1.
- ATP [cytosol] + H2O [cytosol] + L-Aspartate [periplasm] => ADP [cytosol] + L-Aspartate [cytosol] + H+ [cytosol] + Phosphate [cytosol]. L-aspartate transport via ABC system (periplasm) (EC 3.6.3.21), encoded by WP_072708007.1 and WP_072708009.1 and WP_072708011.1 and WP_072708013.1.
- L-Aspartate [periplasm] + H+ [periplasm] => L-Aspartate [cytosol] + H+ [cytosol]. L-aspartate transport in via proton symport (periplasm), encoded by WP_072706788.1.
- H+ [periplasm] + Butanol [periplasm] <=> H+ [cytosol] + Butanol [cytosol]. Butanol transport via proton symport (periplasm), no gene assigned.
- ATP [cytosol] + H2O [cytosol] + Butanesulfonate [periplasm] => ADP [cytosol] + Butanesulfonate [cytosol] + H+ [cytosol] + Phosphate [cytosol]. Butanesulfonate transport via ABC system (periplasm), encoded by WP_072706893.1 and WP_072706894.1 and WP_072706895.1.
- Butyrate (n-C4:0) [periplasm] + H+ [periplasm] <=> Butyrate (n-C4:0) [cytosol] + H+ [cytosol]. Butyrate transport via proton symport, reversible (periplasm), encoded by WP_072706309.1.
- Butyrate (n-C4:0) [periplasm] + Sodium [periplasm] => Butyrate (n-C4:0) [cytosol] + Sodium [cytosol]. Butyrate transport via sodium symport (periplasm), encoded by WP_072706309.1.
- ATP [cytosol] + H2O [cytosol] + Cys-Gly [periplasm] => ADP [cytosol] + Cys-Gly [cytosol] + H+ [cytosol] + Phosphate [cytosol]. L-Cysteinylglycine (Cys-Gly) transport via ABC system (periplasm), encoded by WP_072705301.1 and WP_072705304.1 and WP_072705310.1 and WP_092464812.1 and WP_092464813.1.
- Choline [periplasm] + H+ [periplasm] => Choline [cytosol] + H+ [cytosol]. Choline transport via proton symport (periplasm), encoded by WP_072707713.1.
- CO2 [periplasm] <=> CO2 [cytosol]. CO2 transporter via diffusion (periplasm), spontaneous (no gene).
- Cytidine [periplasm] + H+ [periplasm] <=> Cytidine [cytosol] + H+ [cytosol]. Cytidine transport in via proton symport (periplasm), no gene assigned.
- H+ [periplasm] + D Arabinose [cytosol] => H+ [cytosol] + D Arabinose [periplasm]. D-arabinose transport via proton antiport (periplasm), encoded by WP_092465108.1.
- H+ [periplasm] + 1-deoxy-D-xylulose [periplasm] => 1-deoxy-D-xylulose [cytosol] + H+ [cytosol]. 1-deoxy-d-xyluose transport, no gene assigned.
- ATP [cytosol] + H2O [cytosol] + Ethanesulfonate [periplasm] => ADP [cytosol] + Ethanesulfonate [cytosol] + H+ [cytosol] + Phosphate [cytosol]. Ethanesulfonate transport via ABC system (periplasm), no gene assigned.
- Ethanol [periplasm] <=> Ethanol [cytosol]. Ethanol reversible transport via diffusion (periplasm), spontaneous (no gene).
- ATP [cytosol] + Enterochelin [cytosol] + H2O [cytosol] => ADP [cytosol] + H+ [cytosol] + Phosphate [cytosol] + Enterochelin [periplasm]. Enterochelin transport2 via ABC system periplasm, encoded by WP_072708854.1 or WP_092464604.1.
- ATP [cytosol] + H2O [cytosol] + Sn-Glycero-3-phosphocholine [periplasm] => ADP [cytosol] + Sn-Glycero-3-phosphocholine [cytosol] + H+ [cytosol] + Phosphate [cytosol]. Sn-glycerol-3-phosphocholine transport via ABC system (periplasm), encoded by (WP_092464698.1 and WP_092464700.1 and WP_092464702.1 and WP_092464704.1) or (WP_092464698.1 and WP_092464700.1 and WP_092464702.1 and WP_092465149.1).
- ATP [cytosol] + H2O [cytosol] + Sn-Glycero-3-phosphoethanolamine [periplasm] => ADP [cytosol] + Sn-Glycero-3-phosphoethanolamine [cytosol] + H+ [cytosol] + Phosphate [cytosol]. Sn-glycerol-3-phosphoethanolamine transport via ABC system (periplasm), encoded by (WP_092464698.1 and WP_092464700.1 and WP_092464702.1 and WP_092464704.1) or (WP_092464698.1 and WP_092464700.1 and WP_092464702.1 and WP_092465149.1).
- ATP [cytosol] + H2O [cytosol] + Glycerophosphoglycerol [periplasm] => ADP [cytosol] + Glycerophosphoglycerol [cytosol] + H+ [cytosol] + Phosphate [cytosol]. Sn-glycerol-3-phosphoglycerol transport via ABC system (periplasm), encoded by (WP_092464698.1 and WP_092464700.1 and WP_092464702.1 and WP_092464704.1) or (WP_092464698.1 and WP_092464700.1 and WP_092464702.1 and WP_092465149.1).
- ATP [cytosol] + H2O [cytosol] + Sn-Glycero-3-phospho-1-inositol [periplasm] => ADP [cytosol] + Sn-Glycero-3-phospho-1-inositol [cytosol] + H+ [cytosol] + Phosphate [cytosol]. Sn-glycerol-3-phosphoethanolamine transport via ABC system (periplasm), encoded by (WP_092464698.1 and WP_092464700.1 and WP_092464702.1 and WP_092464704.1) or (WP_092464698.1 and WP_092464700.1 and WP_092464702.1 and WP_092465149.1).
- ATP [cytosol] + H2O [cytosol] + Glycerophosphoserine [periplasm] => ADP [cytosol] + Glycerophosphoserine [cytosol] + H+ [cytosol] + Phosphate [cytosol]. Sn-glycerol-3-phosphoserine transport via ABC system (periplasm), encoded by (WP_092464698.1 and WP_092464700.1 and WP_092464702.1 and WP_092464704.1) or (WP_092464698.1 and WP_092464700.1 and WP_092464702.1 and WP_092465149.1).
- ATP [cytosol] + H2O [cytosol] + D-Glucose [periplasm] => ADP [cytosol] + D-Glucose [cytosol] + H+ [cytosol] + Phosphate [cytosol]. D-glucose transport via ABC system (periplasm) (EC 3.6.3.17), encoded by WP_072706547.1 and WP_072706548.1 and WP_072706549.1 and WP_092464390.1.
- D-Gluconate [periplasm] + H+ [periplasm] <=> D-Gluconate [cytosol] + H+ [cytosol]. D-gluconate transport via proton symport, reversible (periplasm), no gene assigned.
- D-Glucuronate [periplasm] + H+ [periplasm] <=> D-Glucuronate [cytosol] + H+ [cytosol]. D-glucuronate transport via proton symport, reversible (periplasm), no gene assigned.
- ATP [cytosol] + H2O [cytosol] + L-Glutamine [periplasm] => ADP [cytosol] + L-Glutamine [cytosol] + H+ [cytosol] + Phosphate [cytosol]. L-glutamine transport via ABC system (periplasm) (EC 3.6.3.21), encoded by (WP_092463764.1 and WP_092465256.1) or (WP_072706475.1 and WP_072706476.1 and WP_072706478.1 and WP_072706479.1 and WP_092464423.1).
- ATP [cytosol] + H2O [cytosol] + L-Glutamate [periplasm] => ADP [cytosol] + L-Glutamate [cytosol] + H+ [cytosol] + Phosphate [cytosol]. L-glutamate transport via ABC system (periplasm) (EC 3.6.3.21), encoded by WP_072708007.1 and WP_072708009.1 and WP_072708011.1 and WP_072708013.1.
- L-Glutamate [periplasm] + H+ [periplasm] <=> L-Glutamate [cytosol] + H+ [cytosol]. L-glutamate transport via proton symport, reversible (periplasm), encoded by WP_072706788.1.
- ATP [cytosol] + H2O [cytosol] + Glycine betaine [periplasm] => ADP [cytosol] + Glycine betaine [cytosol] + H+ [cytosol] + Phosphate [cytosol]. Glycine betaine transport via ABC system (periplasm), encoded by WP_072706198.1 and WP_072709522.1 and WP_072709524.1.
- ATP [cytosol] + H2O [cytosol] + Glycerol 2-phosphate [periplasm] => ADP [cytosol] + Glycerol 2-phosphate [cytosol] + H+ [cytosol] + Phosphate [cytosol]. Sn-Glycerol 2-phosphate transport via ABC system (periplasm), encoded by WP_092464698.1 and WP_092464700.1 and WP_092464702.1 and WP_092464704.1.
- ATP [cytosol] + H2O [cytosol] + Glycerol 3-phosphate [periplasm] => ADP [cytosol] + Glycerol 3-phosphate [cytosol] + H+ [cytosol] + Phosphate [cytosol]. Sn-Glycerol 3-phosphate transport via ABC system (periplasm) (EC 3.6.3.20), encoded by (WP_092464698.1 and WP_092464700.1 and WP_092464702.1 and WP_092464704.1) or (WP_092464698.1 and WP_092464700.1 and WP_092464702.1 and WP_092465149.1).
- Glycerol [cytosol] <=> Glycerol [periplasm]. Glycerol transport via channel (periplasm), spontaneous (no gene).
- Guanosine [periplasm] + H+ [periplasm] => Guanosine [cytosol] + H+ [cytosol]. Guanosine transport in via proton symport (periplasm), no gene assigned.
- Guanine [periplasm] <=> Guanine [cytosol]. Guanine transport via diffusion (periplasm), no gene assigned.
- H2O [periplasm] <=> H2O [cytosol]. H2O transport via diffusion (periplasm), spontaneous (no gene).
- H2 [periplasm] <=> H2 [cytosol]. Hydrogen transport diffusion (periplasm), spontaneous (no gene).
- H+ [periplasm] + Hexanoate (n-C6:0) [periplasm] <=> H+ [cytosol] + Hexanoate (n-C6:0) [cytosol]. Hexanoate transport via proton symport, reversible (periplasm), no gene assigned.
- ATP [cytosol] + H2O [cytosol] + L-Histidine [periplasm] => ADP [cytosol] + H+ [cytosol] + L-Histidine [cytosol] + Phosphate [cytosol]. L-histidine transport via ABC system (periplasm) (EC 3.6.3.21), encoded by (WP_092463764.1 and WP_092465256.1) or (WP_072707315.1 and WP_072707319.1 and WP_072707322.1 and WP_092463764.1) or (WP_072708007.1 and WP_072708009.1 and WP_072708011.1 and WP_072708013.1) or (WP_072706475.1 and WP_072706476.1 and WP_072706478.1 and WP_072706479.1 and WP_092464423.1).
- H+ [periplasm] + L-Histidine [periplasm] <=> H+ [cytosol] + L-Histidine [cytosol]. L-histidine reversible transport via proton symport (periplasm), no gene assigned.
- Hypoxanthine [periplasm] <=> Hypoxanthine [cytosol]. Hypoxanthine transport (periplasm), no gene assigned.
- ATP [cytosol] + H2O [cytosol] + L-Isoleucine [periplasm] => ADP [cytosol] + H+ [cytosol] + L-Isoleucine [cytosol] + Phosphate [cytosol]. L-isoleucine transport via ABC system (periplasm), encoded by WP_072708007.1 and WP_072708009.1 and WP_072708011.1 and WP_072708013.1.
- ATP [cytosol] + H2O [cytosol] + Isethionic acid [periplasm] => ADP [cytosol] + H+ [cytosol] + Isethionic acid [cytosol] + Phosphate [cytosol]. Isethionate transport via ABC system (periplasm), encoded by WP_072706893.1 and WP_072706894.1 and WP_072706895.1.
- ATP [cytosol] + H2O [cytosol] + KDO(2)-lipid IV(A) [cytosol] => ADP [cytosol] + H+ [cytosol] + Phosphate [cytosol] + KDO(2)-lipid IV(A) [periplasm]. KDO(2)-lipid IV A transport via ABC system (periplasm), encoded by WP_072705195.1.
- ATP [cytosol] + H2O [cytosol] + L-Leucine [periplasm] => ADP [cytosol] + H+ [cytosol] + L-Leucine [cytosol] + Phosphate [cytosol]. L-leucine transport via ABC system (periplasm), encoded by (WP_072706268.1 and WP_072706269.1 and WP_072706479.1 and WP_072709359.1) or (WP_072708007.1 and WP_072708009.1 and WP_072708011.1 and WP_072708013.1) or (WP_072706475.1 and WP_072706476.1 and WP_072706478.1 and WP_072706479.1 and WP_092464423.1).
- Melibiose [cytosol] + H+ [periplasm] => H+ [cytosol] + Melibiose [periplasm]. Melibiose transport in via antiport (periplasm), no gene assigned.
- Methanol [periplasm] <=> Methanol [cytosol]. Methanol reversible transport via diffusion (periplasm), spontaneous (no gene).
- ATP [cytosol] + H2O [cytosol] + L-Methionine [periplasm] => ADP [cytosol] + H+ [cytosol] + L-Methionine [cytosol] + Phosphate [cytosol]. L-methionine transport via ABC system (periplasm), encoded by WP_072708007.1 and WP_072708009.1 and WP_072708011.1 and WP_072708013.1.
- ATP [cytosol] + H2O [cytosol] + Methanesulfonate [periplasm] => ADP [cytosol] + H+ [cytosol] + Methanesulfonate [cytosol] + Phosphate [cytosol]. Methanesulfonate transport via ABC system (periplasm), no gene assigned.
- ATP [cytosol] + H2O [cytosol] + Ornithine [periplasm] => ADP [cytosol] + H+ [cytosol] + Ornithine [cytosol] + Phosphate [cytosol]. Ornithine transport via ABC system (periplasm) (EC 3.6.3.21), encoded by WP_072707315.1 and WP_072707319.1 and WP_072707322.1 and WP_092465257.1.
- Formate [cytosol] + Oxalate [periplasm] <=> Oxalate [cytosol] + Formate [periplasm]. Oxalate:Formate antiporter (periplasm), no gene assigned.
- ATP [cytosol] + H2O [cytosol] + 1,2-didodecanoyl-sn-glycerol 3-phosphate [cytosol] => ADP [cytosol] + H+ [cytosol] + Phosphate [cytosol] + 1,2-didodecanoyl-sn-glycerol 3-phosphate [periplasm]. Phosphatidate transport via ABC system (n-C12:0, periplasm), encoded by WP_072705195.1.
- ATP [cytosol] + H2O [cytosol] + 1,2-ditetradecanoyl-sn-glycerol 3-phosphate [cytosol] => ADP [cytosol] + H+ [cytosol] + Phosphate [cytosol] + 1,2-ditetradecanoyl-sn-glycerol 3-phosphate [periplasm]. Phosphatidate transport via ABC system (n-C14:0, periplasm), encoded by WP_072705195.1.
- ATP [cytosol] + H2O [cytosol] + 1,2-ditetradec-7-enoyl-sn-glycerol 3-phosphate [cytosol] => ADP [cytosol] + H+ [cytosol] + Phosphate [cytosol] + 1,2-ditetradec-7-enoyl-sn-glycerol 3-phosphate [periplasm]. Phosphatidate transport via ABC system (n-C14:1, periplasm), encoded by WP_072705195.1.
- ATP [cytosol] + H2O [cytosol] + 1,2-dihexadecanoyl-sn-glycerol 3-phosphate [cytosol] => ADP [cytosol] + H+ [cytosol] + Phosphate [cytosol] + 1,2-dihexadecanoyl-sn-glycerol 3-phosphate [periplasm]. Phosphatidate transport via ABC system (n-C16:0, periplasm), encoded by WP_072705195.1.
- ATP [cytosol] + H2O [cytosol] + 1,2-dihexadec-9-enoyl-sn-glycerol 3-phosphate [cytosol] => ADP [cytosol] + H+ [cytosol] + Phosphate [cytosol] + 1,2-dihexadec-9-enoyl-sn-glycerol 3-phosphate [periplasm]. Phosphatidate transport via ABC system (n-C16:1, periplasm), encoded by WP_072705195.1.
- ATP [cytosol] + H2O [cytosol] + 1,2-dioctadecanoyl-sn-glycerol 3-phosphate [cytosol] => ADP [cytosol] + H+ [cytosol] + Phosphate [cytosol] + 1,2-dioctadecanoyl-sn-glycerol 3-phosphate [periplasm]. Phosphatidate transport via ABC system (n-C18:0, periplasm), encoded by WP_072705195.1.
- ATP [cytosol] + H2O [cytosol] + 1,2-dioctadec-11-enoyl-sn-glycerol 3-phosphate [cytosol] => ADP [cytosol] + H+ [cytosol] + Phosphate [cytosol] + 1,2-dioctadec-11-enoyl-sn-glycerol 3-phosphate [periplasm]. Phosphatidate transport via ABC system (n-C18:1, periplasm), encoded by WP_072705195.1.
- H+ [periplasm] + Phenylacetaldehyde [periplasm] <=> H+ [cytosol] + Phenylacetaldehyde [cytosol]. Phenylacetaldehyde reversible transport via proton symport (periplasm), no gene assigned.
- ATP [cytosol] + H2O [cytosol] + Phosphatidylethanolamine (didodecanoyl, n-C12:0) [cytosol] => ADP [cytosol] + H+ [cytosol] + Phosphate [cytosol] + Phosphatidylethanolamine (didodecanoyl, n-C12:0) [periplasm]. Phosphatidylethanolamine transport via ABC system (n-C12:0, periplasm), encoded by WP_072705195.1 or WP_072709414.1.
- ATP [cytosol] + H2O [cytosol] + Phosphatidylethanolamine (ditetradecanoyl, n-C14:0) [cytosol] => ADP [cytosol] + H+ [cytosol] + Phosphate [cytosol] + Phosphatidylethanolamine (ditetradecanoyl, n-C14:0) [periplasm]. Phosphatidylethanolamine transport via ABC system (n-C14:0, periplasm), encoded by WP_072705195.1.
- ATP [cytosol] + H2O [cytosol] + Phosphatidylethanolamine (ditetradec-7-enoyl, n-C14:1) [cytosol] => ADP [cytosol] + H+ [cytosol] + Phosphate [cytosol] + Phosphatidylethanolamine (ditetradec-7-enoyl, n-C14:1) [periplasm]. Phosphatidylethanolamine transport via ABC system (n-C14:1, periplasm), encoded by WP_072705195.1.
- ATP [cytosol] + H2O [cytosol] + Phosphatidylethanolamine (dihexadecanoyl, n-C16:0) [cytosol] => ADP [cytosol] + H+ [cytosol] + Phosphate [cytosol] + Phosphatidylethanolamine (dihexadecanoyl, n-C16:0) [periplasm]. Phosphatidylethanolamine transport via ABC system (n-C16:0, periplasm), encoded by WP_072705195.1 or WP_072709414.1.
- ATP [cytosol] + H2O [cytosol] + Phosphatidylethanolamine (dihexadec-9enoyl, n-C16:1) [cytosol] => ADP [cytosol] + H+ [cytosol] + Phosphate [cytosol] + Phosphatidylethanolamine (dihexadec-9enoyl, n-C16:1) [periplasm]. Phosphatidylethanolamine transport via ABC system (n-C16:1, periplasm), encoded by WP_072705195.1 or WP_072709414.1.
- ATP [cytosol] + H2O [cytosol] + Phosphatidylethanolamine (dioctadecanoyl, n-C18:0) [cytosol] => ADP [cytosol] + H+ [cytosol] + Phosphate [cytosol] + Phosphatidylethanolamine (dioctadecanoyl, n-C18:0) [periplasm]. Phosphatidylethanolamine transport via ABC system (n-C18:0, periplasm), encoded by WP_072705195.1 or WP_072709414.1.
- ATP [cytosol] + H2O [cytosol] + Phosphatidylethanolamine (dioctadec-11-enoyl, n-C18:1) [cytosol] => ADP [cytosol] + H+ [cytosol] + Phosphate [cytosol] + Phosphatidylethanolamine (dioctadec-11-enoyl, n-C18:1) [periplasm]. Phosphatidylethanolamine transport via ABC system (n-C18:1, periplasm), encoded by WP_072705195.1 or WP_072709414.1.
- ATP [cytosol] + H2O [cytosol] + Phosphatidylglycerol (didodecanoyl, n-C12:0) [cytosol] => ADP [cytosol] + H+ [cytosol] + Phosphate [cytosol] + Phosphatidylglycerol (didodecanoyl, n-C12:0) [periplasm]. Phosphatidylglycerol transport via ABC system (n-C12:0, periplasm), encoded by WP_072705195.1.
- ATP [cytosol] + H2O [cytosol] + Phosphatidylglycerol (ditetradecanoyl, n-C14:0) [cytosol] => ADP [cytosol] + H+ [cytosol] + Phosphate [cytosol] + Phosphatidylglycerol (ditetradecanoyl, n-C14:0) [periplasm]. Phosphatidylglycerol transport via ABC system (n-C14:0, periplasm), encoded by WP_072705195.1.
- ATP [cytosol] + H2O [cytosol] + Phosphatidylglycerol (ditetradec-7-enoyl, n-C14:1) [cytosol] => ADP [cytosol] + H+ [cytosol] + Phosphate [cytosol] + Phosphatidylglycerol (ditetradec-7-enoyl, n-C14:1) [periplasm]. Phosphatidylglycerol transport via ABC system (n-C14:1, periplasm), encoded by WP_072705195.1.
- ATP [cytosol] + H2O [cytosol] + Phosphatidylglycerol (dihexadecanoyl, n-C16:0) [cytosol] => ADP [cytosol] + H+ [cytosol] + Phosphate [cytosol] + Phosphatidylglycerol (dihexadecanoyl, n-C16:0) [periplasm]. Phosphatidylglycerol transport via ABC system (n-C16:0, periplasm), encoded by WP_072705195.1.
- ATP [cytosol] + H2O [cytosol] + Phosphatidylglycerol (dihexadec-9-enoyl, n-C16:1) [cytosol] => ADP [cytosol] + H+ [cytosol] + Phosphate [cytosol] + Phosphatidylglycerol (dihexadec-9-enoyl, n-C16:1) [periplasm]. Phosphatidylglycerol transport via ABC system (n-C16:1, periplasm), encoded by WP_072705195.1.
- ATP [cytosol] + H2O [cytosol] + Phosphatidylglycerol (dioctadecanoyl, n-C18:0) [cytosol] => ADP [cytosol] + H+ [cytosol] + Phosphate [cytosol] + Phosphatidylglycerol (dioctadecanoyl, n-C18:0) [periplasm]. Phosphatidylglycerol transport via ABC system (n-C18:0, periplasm), encoded by WP_072705195.1.
- ATP [cytosol] + H2O [cytosol] + Phosphatidylglycerol (dioctadec-11-enoyl, n-C18:1) [cytosol] => ADP [cytosol] + H+ [cytosol] + Phosphate [cytosol] + Phosphatidylglycerol (dioctadec-11-enoyl, n-C18:1) [periplasm]. Phosphatidylglycerol transport via ABC system (n-C18:1, periplasm), encoded by WP_072705195.1.
- ATP [cytosol] + H2O [cytosol] + Phosphatidylglycerophosphate (didodecanoyl, n-C12:0) [cytosol] => ADP [cytosol] + H+ [cytosol] + Phosphate [cytosol] + Phosphatidylglycerophosphate (didodecanoyl, n-C12:0) [periplasm]. Phosphatidylglycerophosphate transport via ABC system (n-C12:0, periplasm), encoded by WP_072705195.1 or WP_072709414.1.
- ATP [cytosol] + H2O [cytosol] + Phosphatidylglycerophosphate (ditetradecanoyl, n-C14:0) [cytosol] => ADP [cytosol] + H+ [cytosol] + Phosphate [cytosol] + Phosphatidylglycerophosphate (ditetradecanoyl, n-C14:0) [periplasm]. Phosphatidylglycerophosphate transport via ABC system (n-C14:0, periplasm), encoded by WP_072705195.1.
- ATP [cytosol] + H2O [cytosol] + Phosphatidylglycerophosphate (ditetradec-7-enoyl, n-C14:1) [cytosol] => ADP [cytosol] + H+ [cytosol] + Phosphate [cytosol] + Phosphatidylglycerophosphate (ditetradec-7-enoyl, n-C14:1) [periplasm]. Phosphatidylglycerophosphate transport via ABC system (n-C14:1, periplasm), encoded by WP_072705195.1.
- ATP [cytosol] + H2O [cytosol] + Phosphatidylglycerophosphate (dihexadecanoyl, n-C16:0) [cytosol] => ADP [cytosol] + H+ [cytosol] + Phosphate [cytosol] + Phosphatidylglycerophosphate (dihexadecanoyl, n-C16:0) [periplasm]. Phosphatidylglycerophosphate transport via ABC system (n-C16:0, periplasm), encoded by WP_072705195.1 or WP_072709414.1.
- ATP [cytosol] + H2O [cytosol] + Phosphatidylglycerophosphate (dihexadec-9-enoyl, n-C16:1) [cytosol] => ADP [cytosol] + H+ [cytosol] + Phosphate [cytosol] + Phosphatidylglycerophosphate (dihexadec-9-enoyl, n-C16:1) [periplasm]. Phosphatidylglycerophosphate transport via ABC system (n-C16:1, periplasm), encoded by WP_072705195.1 or WP_072709414.1.
- ATP [cytosol] + H2O [cytosol] + Phosphatidylglycerophosphate (dioctadecanoyl, n-C18:0) [cytosol] => ADP [cytosol] + H+ [cytosol] + Phosphate [cytosol] + Phosphatidylglycerophosphate (dioctadecanoyl, n-C18:0) [periplasm]. Phosphatidylglycerophosphate transport via ABC system (n-C18:0, periplasm), encoded by WP_072705195.1 or WP_072709414.1.
- ATP [cytosol] + H2O [cytosol] + Phosphatidylglycerophosphate (dioctadec-11-enoyl, n-C18:1) [cytosol] => ADP [cytosol] + H+ [cytosol] + Phosphate [cytosol] + Phosphatidylglycerophosphate (dioctadec-11-enoyl, n-C18:1) [periplasm]. Phosphatidylglycerophosphate transport via ABC system (n-C18:1, periplasm), encoded by WP_072705195.1 or WP_072709414.1.
- H+ [periplasm] + Propionate (n-C3:0) [periplasm] => H+ [cytosol] + Propionate (n-C3:0) [cytosol]. H+/Propionate symporter (periplasm), encoded by WP_072706309.1.
- Sodium [periplasm] + Propionate (n-C3:0) [periplasm] => Sodium [cytosol] + Propionate (n-C3:0) [cytosol]. Na+/Propionate symporter (periplasm), encoded by WP_072706309.1.
- ATP [cytosol] + H2O [cytosol] + L-Proline [periplasm] => ADP [cytosol] + H+ [cytosol] + Phosphate [cytosol] + L-Proline [cytosol]. L-proline transport via ABC system (periplasm), encoded by (WP_072706198.1 and WP_072709522.1 and WP_072709524.1) or (WP_072708007.1 and WP_072708009.1 and WP_072708011.1 and WP_072708013.1) or (WP_072706475.1 and WP_072706476.1 and WP_072706478.1 and WP_072706479.1 and WP_092464423.1).
- ATP [cytosol] + H2O [cytosol] + L-Prolinylglycine [periplasm] => ADP [cytosol] + H+ [cytosol] + Phosphate [cytosol] + L-Prolinylglycine [cytosol]. L-Prolinylglycine (Pro-Gly) transport via ABC system (periplasm), encoded by WP_072705301.1 and WP_072705304.1 and WP_072705310.1 and WP_092464812.1 and WP_092464813.1.
- ATP [cytosol] + H2O [cytosol] + Putrescine [periplasm] => ADP [cytosol] + H+ [cytosol] + Phosphate [cytosol] + Putrescine [cytosol]. Putrescine transport via ABC system (periplasm) (EC 3.6.3.31), encoded by WP_072708249.1 or (WP_072708249.1 and WP_072708250.1 and WP_072708252.1 and WP_072708254.1) or (WP_072708872.1 and WP_072708874.1 and WP_072708876.1 and WP_072708878.1).
- H+ [periplasm] + Pyruvate [periplasm] <=> H+ [cytosol] + Pyruvate [cytosol]. Pyruvate reversible transport via proton symport (periplasm), encoded by WP_072706309.1.
- Sodium [periplasm] + Pyruvate [periplasm] => Sodium [cytosol] + Pyruvate [cytosol]. Pyruvate transport via sodium symport, encoded by WP_072706309.1.
- ATP [cytosol] + H2O [cytosol] + D-Ribose [periplasm] => ADP [cytosol] + H+ [cytosol] + Phosphate [cytosol] + D-Ribose [cytosol]. D-ribose transport via ABC system (periplasm) (EC 3.6.3.17), encoded by WP_092465073.1.
- ATP [cytosol] + H2O [cytosol] + Salmochelin-S4 [cytosol] => ADP [cytosol] + H+ [cytosol] + Phosphate [cytosol] + Salmochelin-S4 [periplasm]. Salmochelin S4 transport via ABC system periplasm, encoded by WP_072708854.1 or WP_092464604.1.
- H+ [periplasm] + L-Serine [periplasm] <=> H+ [cytosol] + L-Serine [cytosol]. L-serine reversible transport via proton symport (periplasm), no gene assigned.
- ATP [cytosol] + H2O [cytosol] + Sulfoacetate [periplasm] => ADP [cytosol] + H+ [cytosol] + Phosphate [cytosol] + Sulfoacetate [cytosol]. Sulfoacetate transport via ABC system (periplasm), no gene assigned.
- D-tartrate [periplasm] <=> D-tartrate [cytosol]. D Tartrate facilitated transport periplasm, no gene assigned.
- ATP [cytosol] + H2O [cytosol] + Taurine [periplasm] => ADP [cytosol] + H+ [cytosol] + Phosphate [cytosol] + Taurine [cytosol]. Taurine transport via ABC system (periplasm) (EC 3.6.3.36), encoded by WP_072706893.1 and WP_072706894.1 and WP_072706895.1.
- Toluene [periplasm] <=> Toluene [cytosol]. Toluene transport via diffusion, no gene assigned.
- H+ [periplasm] + 4-Hydroxybenzoate [periplasm] <=> 4-Hydroxybenzoate [cytosol] + H+ [cytosol]. UHBZ1t LPAREN pp RPAREN, encoded by WP_092465270.1.
- ATP [cytosol] + H2O [cytosol] + L-Valine [periplasm] => ADP [cytosol] + H+ [cytosol] + Phosphate [cytosol] + L-Valine [cytosol]. L-valine transport via ABC system (periplasm), encoded by WP_072708007.1 and WP_072708009.1 and WP_072708011.1 and WP_072708013.1.
- H+ [periplasm] + L-Xylulose [periplasm] => H+ [cytosol] + L-Xylulose [cytosol]. L-xylulose transport in via proton symport (periplasm), encoded by (WP_072703639.1 and WP_072707125.1 and WP_092465022.1) or (WP_072707489.1 and WP_083595610.1 and WP_092465022.1).
- ATP [cytosol] + H2O [cytosol] + L-Arginine [periplasm] => ADP [cytosol] + L-Arginine [cytosol] + H+ [cytosol] + Phosphate [cytosol]. L-arginine transport via ABC system (periplasm) (EC 3.6.3.21), encoded by (WP_092463764.1 and WP_092465256.1) or (WP_072707315.1 and WP_072707319.1 and WP_072707322.1 and WP_092465257.1) or (WP_072708007.1 and WP_072708009.1 and WP_072708011.1 and WP_072708013.1).
- L-Arginine [cytosol] + H+ [periplasm] => H+ [cytosol] + L-Arginine [periplasm]. L-arginine transport out via proton antiport (cytoplasm to periplasm), encoded by WP_072707727.1.
- H+ [periplasm] + Arsenate [periplasm] <=> Arsenate [cytosol] + H+ [cytosol]. Arsenate reversible transport via symport (periplasm), no gene assigned.
- Arsenate [cytosol] + Sodium [periplasm] => Sodium [cytosol] + Arsenate [periplasm]. Arsenate transporter via sodium antiport (periplasm), encoded by WP_072705891.1.
- ATP [cytosol] + L-Cysteine [cytosol] + H2O [cytosol] => ADP [cytosol] + H+ [cytosol] + Phosphate [cytosol] + L-Cysteine [periplasm]. L-cysteine export via ABC system (cytoplasm to periplasm) (EC 3.6.3.21), encoded by WP_072706679.1 and WP_072706680.1.
- ATP [cytosol] + H2O [cytosol] + L-Cysteine [periplasm] => ADP [cytosol] + L-Cysteine [cytosol] + H+ [cytosol] + Phosphate [cytosol]. L-cysteine uptake via ABC system (periplasm) (EC 3.6.3.21), encoded by WP_072705934.1 and WP_072705935.1 and WP_092463764.1.
- ATP [cytosol] + Reduced glutathione [cytosol] + H2O [cytosol] => ADP [cytosol] + H+ [cytosol] + Phosphate [cytosol] + Reduced glutathione [periplasm]. Glutathione export via ABC system (cytoplasm to periplasm), encoded by WP_072706679.1 and WP_072706680.1.
- ATP [cytosol] + H2O [cytosol] + Reduced glutathione [periplasm] => ADP [cytosol] + Reduced glutathione [cytosol] + H+ [cytosol] + Phosphate [cytosol]. Reduced glutathione via ABC system (periplasm), encoded by (WP_072703601.1 and WP_072709821.1 and WP_092464887.1 and WP_092465060.1) or (WP_072706000.1 and WP_072709821.1 and WP_092464887.1 and WP_092465060.1) or (WP_072709821.1 and WP_092464887.1 and WP_092465060.1 and WP_092465061.1).
- H+ [cytosol] + Indole [cytosol] => H+ [periplasm] + Indole [periplasm]. Indole transport via proton symport, irreversible (periplasm), encoded by WP_092464881.1 or (WP_072709877.1 and WP_092464881.1) or (WP_072706073.1 and WP_072709877.1 and WP_092464881.1).
- H+ [periplasm] + Indole [periplasm] <=> H+ [cytosol] + Indole [cytosol]. Indole transport via proton symport, reversible (periplasm), no gene assigned.
- ATP [cytosol] + H2O [cytosol] + L-Lysine [periplasm] => ADP [cytosol] + H+ [cytosol] + L-Lysine [cytosol] + Phosphate [cytosol]. L-lysine transport via ABC system (periplasm) (EC 3.6.3.21), encoded by (WP_092463764.1 and WP_092465256.1) or (WP_072707315.1 and WP_072707319.1 and WP_072707322.1 and WP_092465257.1).
- L-Lysine [cytosol] + H+ [periplasm] => H+ [cytosol] + L-Lysine [periplasm]. L-lysine transport out via proton antiport (cytoplasm to periplasm), encoded by WP_072707727.1 or WP_092464692.1.
- ATP [cytosol] + H2O [cytosol] + Spermidine [periplasm] => ADP [cytosol] + H+ [cytosol] + Phosphate [cytosol] + Spermidine [cytosol]. Spermidine transport via ABC system (periplasm) (EC 3.6.3.31), encoded by WP_072708249.1 and WP_072708250.1 and WP_072708252.1 and WP_072708254.1.
- Spermidine [cytosol] + H+ [periplasm] => H+ [cytosol] + Spermidine [periplasm]. Spermidine transport out via proton antiport (periplasm), encoded by WP_072708153.1.
- L-Threonine [cytosol] + H+ [periplasm] => H+ [cytosol] + L-Threonine [periplasm]. L-threonine efflux transport via proton antiport (periplasm), encoded by WP_072707035.1.
- H+ [periplasm] + L-Threonine [periplasm] <=> H+ [cytosol] + L-Threonine [cytosol]. L-threonine reversible transport via proton symport (periplasm), no gene assigned.